Pathway: Mismatch repair - Candidatus Pantoea soli
KEGG pathway pdis03430
Organism: Candidatus Pantoea soli (Prokaryotes > Bacteria > Enterobacteria > Pantoea)
Derived from the reference map by orthology, which does not show that the pathway is active here.
Class: Genetic Information Processing > Replication and repair

Genes
* mutS (D8B20_13505): DNA mismatch repair protein MutS [K03555]
* mutL (D8B20_15365): DNA mismatch repair endonuclease MutL [K03572]
* mutH (D8B20_13850): DNA mismatch repair endonuclease MutH [K03573]
* D8B20_00715: DNA helicase II [K03657; EC 5.6.2.4]
* D8B20_10920: exodeoxyribonuclease I [K01141; EC 3.1.11.1]
* D8B20_12665: exodeoxyribonuclease VII large subunit [K03601; EC 3.1.11.6]
* D8B20_04480: exodeoxyribonuclease VII small subunit [K03602; EC 3.1.11.6]
* D8B20_09750: exodeoxyribonuclease X [K10857; EC 3.1.11.-]
* recJ (D8B20_13955): single-stranded-DNA-specific exonuclease RecJ [K07462; EC 3.1.-.-]
* D8B20_01500: single-stranded DNA-binding protein SSB1 [K03111]
* D8B20_21190: single-stranded DNA-binding protein [K03111]
* D8B20_03720: DNA polymerase III subunit alpha [K02337; EC 2.7.7.7]
* D8B20_00010: DNA polymerase III subunit beta [K02338; EC 2.7.7.7]
* D8B20_04755: DNA polymerase III subunit gamma/tau [K02343; EC 2.7.7.7]
* D8B20_05085: DNA polymerase III subunit delta [K02340; EC 2.7.7.7]
* D8B20_06965: DNA polymerase III subunit delta' [K02341; EC 2.7.7.7]
* D8B20_03860: DNA polymerase III subunit epsilon [K02342; EC 2.7.7.7]
* D8B20_09745: DNA polymerase III subunit theta [K02345; EC 2.7.7.7]
* D8B20_10200: DNA polymerase III subunit theta [K02345; EC 2.7.7.7]
* D8B20_02355: DNA polymerase III subunit chi [K02339; EC 2.7.7.7]
* D8B20_02570: DNA polymerase III subunit psi [K02344; EC 2.7.7.7]
* ligA (D8B20_12260): NAD-dependent DNA ligase LigA [K01972; EC 6.5.1.2]
* ligB (D8B20_17120): NAD-dependent DNA ligase LigB [K01972; EC 6.5.1.2]
* D8B20_16030: adenine-specific DNA-methyltransferase [K06223; EC 2.1.1.72]
